Organism: Janibacter indicus. Proteins placed by automatic annotation (unreviewed entries).

Sub-pathway: L-homocysteine from S-adenosyl-L-homocysteine
Step 1 of 1: adenosylhomocysteinase (EC 3.13.2.1). Genes: ahcY (ASJ30_11125, A0A1L3MI07)
  S-adenosyl-L-homocysteine + H2O = L-homocysteine + adenosine [RHEA:21708]

Pathway: L-homocysteine biosynthesis (amino-acid biosynthesis) in Janibacter indicus.
